Pathway: Pyruvate metabolism - Campylobacter molothri
KEGG pathway cmol00620
Organism: Campylobacter molothri (Prokaryotes > Bacteria > Campylobacterota > Campylobacter)
Projected from a reference pathway through KEGG orthologs, so not all of it need apply to this organism.
Only part of this genome's gene assignments is listed here.
Class: Metabolism > Carbohydrate metabolism

Phosphate acetyltransferase-acetate kinase pathway, acetyl-CoA => acetate (module M00579, complete in this genome)
Step 1: Acetyl-CoA <=> Acetyl phosphate. Acetyl-CoA + Orthophosphate <=> CoA + Acetyl phosphate (R00230, EC 2.3.1.8). Catalysed by phosphate acetyltransferase: pta (CMOL_0438).
Step 2: Acetyl phosphate <=> Acetate. ATP + Acetate <=> ADP + Acetyl phosphate (R00315, EC 2.7.2.1). Catalysed by acetate kinase: ackA (CMOL_0439).

Further reactions
  Pyruvate <=> Acetyl-CoA. 2 Reduced ferredoxin + Acetyl-CoA + CO2 + 2 H+ <=> 2 Oxidized ferredoxin + Pyruvate + CoA (R01196, EC 1.2.7.1, 1.2.7.11). Catalysed by 2-oxoglutarate/2-oxoacid ferredoxin oxidoreductase subunit alpha: oorA (CMOL_0918); 2-oxoglutarate/2-oxoacid ferredoxin oxidoreductase subunit beta: oorB (CMOL_0917); pyruvate-ferredoxin/flavodoxin oxidoreductase: por (CMOL_1150).
  Pyruvate <=> Acetyl-CoA. Pyruvate + CoA + Oxidized flavodoxin <=> Acetyl-CoA + CO2 + Reduced flavodoxin (R10866, EC 1.2.8.1). Catalysed by pyruvate-ferredoxin/flavodoxin oxidoreductase: por.
  (S)-Malate <=> Pyruvate + CO2. (S)-Malate + NADP+ <=> Pyruvate + CO2 + NADPH + H+ (R00216, EC 1.1.1.40). Catalysed by malate dehydrogenase (oxaloacetate-decarboxylating)(NADP+): mez (CMOL_0957).
  Phosphoenolpyruvate => Pyruvate. ATP + Pyruvate <=> ADP + Phosphoenolpyruvate (R00200, EC 2.7.1.40). Catalysed by pyruvate kinase: pykF (CMOL_0166).
  Pyruvate => Oxaloacetate. ATP + Pyruvate + HCO3- <=> ADP + Orthophosphate + Oxaloacetate (R00344, EC 6.4.1.1). Catalysed by pyruvate carboxylase subunit A: pycA (CMOL_0745); pyruvate carboxylase subunit B: pycB (CMOL_0523).
  Acetyl-CoA => Malonyl-CoA. ATP + Acetyl-CoA + HCO3- <=> ADP + Orthophosphate + Malonyl-CoA (R00742, EC 6.4.1.2). Catalysed by acetyl-CoA carboxylase, biotin carboxylase subunit: accC (CMOL_0960); acetyl-CoA carboxylase carboxyl transferase subunit beta: accD (CMOL_0027); acetyl-CoA carboxylase biotin carboxyl carrier protein: accB (CMOL_0961).
  Acetyl-CoA => alpha-Isopropylmalate. alpha-Isopropylmalate + CoA <=> Acetyl-CoA + 3-Methyl-2-oxobutanoic acid + H2O (R01213, EC 2.3.3.13). Catalysed by 2-isopropylmalate synthase: CMOL_0910.
  Oxaloacetate <=> Phosphoenolpyruvate. ATP + Oxaloacetate <=> ADP + Phosphoenolpyruvate + CO2 (R00341, EC 4.1.1.49). Catalysed by phosphoenolpyruvate carboxykinase (ATP): pckA (CMOL_0524).
  Phosphoenolpyruvate => Pyruvate. Nucleoside triphosphate + Pyruvate <=> NDP + Phosphoenolpyruvate (R02320, EC 2.7.1.40). Catalysed by pyruvate kinase: pykF.
  (S)-Malate <=> Fumarate. (S)-Malate <=> Fumarate + H2O (R01082, EC 4.2.1.2). Catalysed by fumarate hydratase, class II: fumC (CMOL_1057).
  Fumarate => Succinate. Quinone + Succinate <=> Hydroquinone + Fumarate (R02164, EC 1.3.5.1). Catalysed by succinate dehydrogenase iron-sulfur subunit: frdB (CMOL_0184); succinate dehydrogenase subunit C: frdC (CMOL_0182).
  (S)-Malate <=> Oxaloacetate. (S)-Malate + FAD <=> Oxaloacetate + FADH2 (R01257, EC 1.1.5.4). Catalysed by malate dehydrogenase (quinone): mqo (CMOL_0167).
  Ethanol <=> Acetaldehyde. Ethanol + NADP+ <=> Acetaldehyde + NADPH + H+ (R00746, EC 1.1.1.2). Catalysed by alcohol dehydrogenase (NADP+): CMOL_1202.
  (R)-S-Lactoylglutathione => (R)-Lactate. (R)-S-Lactoylglutathione + H2O <=> Glutathione + (R)-Lactate (R01736, EC 3.1.2.6). Catalysed by hydroxyacylglutathione hydrolase: CMOL_0606.

Modules complete in this genome
  Phosphate acetyltransferase-acetate kinase pathway, acetyl-CoA => acetate (M00579)
  Pyruvate oxidation, pyruvate => acetyl-CoA (M00307)
